L-proline biosynthesis in Geoalkalibacter subterraneus

Class: Amino-acid biosynthesis. Proteins placed by automatic annotation (unreviewed entries).

Sub-pathway: L-glutamate 5-semialdehyde from L-glutamate
Step 1 of 2: glutamate 5-kinase (EC 2.7.2.11). Genes: proB (GSUB_02035, A0A0B5FUK5)
  L-glutamate + ATP = L-glutamyl 5-phosphate + ADP [RHEA:14877]
Step 2 of 2: glutamate-5-semialdehyde dehydrogenase (EC 1.2.1.41). Genes: proA (GSUB_02040, A0A0B5FNL3)
  L-glutamate 5-semialdehyde + phosphate + NADP(+) = L-glutamyl 5-phosphate + NADPH + H(+) [RHEA:19541]

Sub-pathway: L-proline from L-glutamate 5-semialdehyde
Step 1 of 1: pyrroline-5-carboxylate reductase (EC 1.5.1.2). Genes: proC (GSUB_03405, A0A0B5FP13)
  L-proline + NADP(+) = (S)-1-pyrroline-5-carboxylate + NADPH + 2 H(+) [RHEA:14109]
  L-proline + NAD(+) = (S)-1-pyrroline-5-carboxylate + NADH + 2 H(+) [RHEA:14105]
